# ABC transporters - Hymenobacter sublimis
KEGG pathway hsb02010
Organism: Hymenobacter sublimis (Prokaryotes > Bacteria > Bacteroidota > Hymenobacter)
Genes are placed on KEGG's reference pathway by orthology. The organism may not use every step.
Only part of this genome's gene assignments is listed here.
Class: Environmental Information Processing > Membrane transport

[Interactions and regulation (reference wiring, genes placed by orthology)]
Lipoprotein is linked to the complex of MWH26_04500 [lolD] + MWH26_11310 [lolC_E_F]/MWH26_17875 [lolC_E_F] (relation type not given).
Lipopolysaccharide is linked to the complex of lptB + MWH26_02380 [lptG] + MWH26_08160 [lptF] (relation type not given).
Heme is linked to the complex of MWH26_01140 [ccmB] + MWH26_01145 [ccmC] (relation type not given).
Dipeptide is linked to MWH26_12675 [dppE] (relation type not given).
Phospholipid is linked to the complex of MWH26_05980 [mlaF] + MWH26_05985 [mlaE] + MWH26_13485 [mlaD] (relation type not given).
Vitamin B12 is linked to MWH26_12325 [btuF] (relation type not given).
Coelichelin/Fe-enterobactin is linked to MWH26_18960 [fepC] (relation type not given).

[Genes]
MWH26_05980: ATP-binding cassette domain-containing protein [K02065]
MWH26_05985: ABC transporter permease [K02066]
MWH26_13485: MlaD family protein [K02067]
MWH26_01140: heme exporter protein CcmB [K02194]
MWH26_01145: cytochrome c biogenesis protein [K02195]
MWH26_12325: helical backbone metal receptor [K06858]
lptB (MWH26_18225): LPS export ABC transporter ATP-binding protein [K06861; EC 7.5.2.5]
MWH26_08160: LptF/LptG family permease [K07091]
MWH26_11310: ABC transporter permease [K09808]
MWH26_17875: ABC transporter permease [K09808]
MWH26_04500: ABC transporter ATP-binding protein [K09810; EC 7.6.2.-]
MWH26_12800: permease-like cell division protein FtsX [K09811]
MWH26_06150: ATP-binding cassette domain-containing protein [K09812]
MWH26_00965: ABC transporter ATP-binding protein/permease [K11085; EC 7.5.2.6]
MWH26_02380: LptF/LptG family permease [K11720]
MWH26_12675: ABC transporter substrate-binding protein [K16199]
MWH26_18465: ABC transporter ATP-binding protein/permease [K18889]
MWH26_18440: ABC transporter ATP-binding protein/permease [K18890]
MWH26_15370: ABC transporter ATP-binding protein [K20459]
MWH26_15375: ABC transporter permease [K20461]
MWH26_18960: ABC transporter ATP-binding protein [K23188; EC 7.2.2.17, 7.2.2.-]
